One subsystem of AGORA2 Dorea formicigenerans ERR2221255, a genome-scale metabolic model of Dorea formicigenerans ERR2221255, version 2.01: 7 reactions and 8 genes.

- L-alanine + glyoxylate → Glycine + Pyruvate in the cytosol. Alanine glyoxylate aminotransferase (irreversible) (EC 2.6.1.44), encoded by ERR2221255.contigs.RAST.CDS.2090 and ERR2221255.contigs.RAST.CDS.2090.
- L-alanine ⇌ D-alanine in the cytosol. Alanine Racemase (EC 5.1.1.1), encoded by ERR2221255.contigs.RAST.CDS.3310.
- 2 D-alanine + ATP → ADP + D-Alanyl-D-alanine + H+ + phosphate in the cytosol. D-alanine--D-alanine ligase (EC 6.3.2.4), no gene assigned.
- L-aspartate + ATP + L-citrulline → AMP + N(omega)-(L-Arginino)succinate + H+ + Diphosphate in the cytosol. Argininosuccinate Synthase (EC 6.3.4.5), encoded by ERR2221255.contigs.RAST.CDS.2024.
- N(omega)-(L-Arginino)succinate ⇌ L-arginine + Fumarate in the cytosol. Argininosuccinate Lyase (EC 4.3.2.1), encoded by ERR2221255.contigs.RAST.CDS.3145 or ERR2221255.contigs.RAST.CDS.2754.
- L-aspartate + ATP + Ammonium → AMP + L-asparagine + H+ + Diphosphate in the cytosol. asparagine synthetase (EC 6.3.1.1), encoded by ERR2221255.contigs.RAST.CDS.2327.
- 2-Oxoglutarate + L-aspartate ⇌ L-glutamate + Oxaloacetate in the cytosol. Aspartate Transaminase (EC 2.6.1.1), encoded by ERR2221255.contigs.RAST.CDS.2583 or ERR2221255.contigs.RAST.CDS.2260.

Genes: ERR2221255.contigs.RAST.CDS.2090, ERR2221255.contigs.RAST.CDS.3310, ERR2221255.contigs.RAST.CDS.3145, ERR2221255.contigs.RAST.CDS.2754, ERR2221255.contigs.RAST.CDS.2024, ERR2221255.contigs.RAST.CDS.2327, ERR2221255.contigs.RAST.CDS.2583, ERR2221255.contigs.RAST.CDS.2260

Subsystem: Alanine and aspartate metabolism